# Bacterial chemotaxis - Desulfotalea psychrophila
KEGG pathway dps02030
Organism: Desulfotalea psychrophila (Prokaryotes > Bacteria > Thermodesulfobacteriota > Desulfotalea)
The steps and any description are KEGG's general ones. This genome's genes are matched to them by orthology.
Class: Cellular Processes > Cell motility

Chemotaxis is the process by which cells sense chemical gradients in their environment and then move towards more favorable conditions. In chemotaxis, events at the receptors control autophosphorylation of the CheA histidine kinase, and the phosphohistidine is the substrate for the response regulator CheY, which catalyzes the transfer of the phosphoryl group to a conserved aspartate. The resulting CheY-P can interact with the switch mechanism in the motor. This interaction causes a change in behavior, such as in direction or speed of rotation of flagella.

[Interactions and regulation (reference wiring, genes placed by orthology)]
- DP2642 [cheA] activates DP1554 [cheY]/DP2651 [cheY] and DP1791 [cheB]/DP2586 [cheB]/DP2644 [cheB] by phosphorylation.
- DP1791 [cheB]/DP2586 [cheB]/DP2644 [cheB] activates and inhibits DP0161 [mcp] group (DP0161 [mcp], DP0468 [mcp], DP0962 [mcp], DP0963 [mcp], DP0978 [mcp], DP0979 [mcp], DP0985 [mcp], DP0987 [mcp], DP1276 [mcp], DP1897 [mcp], DP1899 [mcp], DP2360 [mcp], DP2705 [mcp], DP2993 [mcp]) by demethylation.
- DP0161 [mcp] group activates the complex of DP2359 [cheW]/DP2643 [cheW] + DP2642 [cheA].
- DP1554 [cheY]/DP2651 [cheY] acts indirectly on the complex of DP2669 [fliN] + DP2668 [fliM] + DP2657 [fliG].
- DP1554 [cheY]/DP2651 [cheY] dissociates from DP1553 [cheC].
- The complex of DP2669 [fliN] + DP2668 [fliM] + DP2657 [fliG] acts indirectly on the complex of DP2665 [motA] + DP2666 [motB].
- DP1792 [cheR]/DP2645 [cheR] activates and inhibits DP0161 [mcp] group by methylation.
- DP2650 [cheX] inhibits DP1554 [cheY]/DP2651 [cheY] by dephosphorylation.
- DP2669 [fliN] inhibits DP1554 [cheY]/DP2651 [cheY] by dephosphorylation.

[Genes]
- DP0161: related to methyl-accepting chemotaxis protein (TlpB) [K03406]
- DP0468: related to methyl-accepting chemotaxis protein [K03406]
- DP0962: related to methyl-accepting chemotaxis protein [K03406]
- DP0963: related to methyl-accepting chemotaxis protein [K03406]
- DP0978: related to methyl-accepting chemotaxis protein [K03406]
- DP0979: related to methyl-accepting chemotaxis protein [K03406]
- DP0985: related to methyl-accepting chemotaxis protein [K03406]
- DP0987: related to methyl-accepting chemotaxis protein [K03406]
- DP1276: related to methyl-accepting chemotaxis protein [K03406]
- DP1897: related to methyl-accepting chemotaxis protein (TlpB) [K03406]
- DP1899: related to methyl-accepting chemotaxis protein (TlpA) [K03406]
- DP2360: related to methyl-accepting chemotaxis protein [K03406]
- DP2705: related to methyl-accepting chemotaxis protein [K03406]
- DP2993: probable methyl-accepting chemotaxis protein (McpB) [K03406]
- DP2642: related to two-component system sensory/regulatory protein (Che family) [K03407; EC 2.7.13.3]
- DP2359: related to purine-binding chemotaxis protein [K03408]
- DP2643: related to purine-binding chemotaxis protein CheW [K03408]
- DP1554: related to two-component system response regulator (Che family) [K03413]
- DP2651: related to two-component system response regulator (Che family) [K03413]
- DP1553: unknown protein [K03410]
- DP2650: hypothetical protein [K03409]
- DP1791: related to MCP-glutamate methylesterase (CheB) [K03412; EC 3.1.1.61, 3.5.1.44]
- DP2586: related to two-component system response regulator (Che family) [K03412; EC 3.1.1.61, 3.5.1.44]
- DP2644: related to two-component system response regulator (Che family) [K03412; EC 3.1.1.61, 3.5.1.44]
- DP1792: related to chemotaxis protein methyltransferase (CheR) [K00575; EC 2.1.1.80]
- DP2645: related to chemotaxis protein methyltransferase CheR [K00575; EC 2.1.1.80]
- DP2657: related to flagellar motor switch protein (FliG) [K02410]
- DP2668: related to flagellar motor switch protein (FliM) [K02416]
- DP2669: probable flagellar motor switch protein (FliN) [K02417]
- DP2665: related to flagellar motor apparatus (MotA) [K02556]
- DP2666: related to flagellar motor protein (MotB) [K02557]
